Pathway: Ribosome - Pseudarthrobacter oxydans
KEGG pathway pok03010
Organism: Pseudarthrobacter oxydans (Prokaryotes > Bacteria > Actinomycetota > Pseudarthrobacter)
Projected from a reference pathway through KEGG orthologs, so not all of it need apply to this organism.
Class: Genetic Information Processing > Translation

Genes
SMD14_07730: 16S ribosomal RNA [K01977]
SMD14_19190: 16S ribosomal RNA [K01977]
SMD14_19215: 16S ribosomal RNA [K01977]
SMD14_03830: 23S ribosomal RNA [K01980]
SMD14_07735: 23S ribosomal RNA [K01980]
SMD14_19185: 23S ribosomal RNA [K01980]
SMD14_19210: 23S ribosomal RNA [K01980]
rrf (SMD14_03835): 5S ribosomal RNA [K01985]
rrf (SMD14_07740): 5S ribosomal RNA [K01985]
rrf (SMD14_19180): 5S ribosomal RNA [K01985]
rrf (SMD14_19205): 5S ribosomal RNA [K01985]
rpsA (SMD14_09660): 30S ribosomal protein S1 [K02945]
rpsB (SMD14_07065): 30S ribosomal protein S2 [K02967]
rpsC (SMD14_14495): 30S ribosomal protein S3 [K02982]
rpsD (SMD14_10760): 30S ribosomal protein S4 [K02986]
rpsE (SMD14_14445): 30S ribosomal protein S5 [K02988]
rpsF (SMD14_20010): 30S ribosomal protein S6 [K02990]
rpsG (SMD14_14555): 30S ribosomal protein S7 [K02992]
rpsH (SMD14_14460): 30S ribosomal protein S8 [K02994]
rpsI (SMD14_14240): 30S ribosomal protein S9 [K02996]
rpsJ (SMD14_14530): 30S ribosomal protein S10 [K02946]
rpsK (SMD14_14380): 30S ribosomal protein S11 [K02948]
rpsL (SMD14_14560): 30S ribosomal protein S12 [K02950]
rpsM (SMD14_14385): 30S ribosomal protein S13 [K02952]
rpsN (SMD14_19220): 30S ribosomal protein S14 [K02954]
rpsO (SMD14_07360): 30S ribosomal protein S15 [K02956]
rpsP (SMD14_12060): 30S ribosomal protein S16 [K02959]
rpsQ (SMD14_14480): 30S ribosomal protein S17 [K02961]
rpsR (SMD14_20000): 30S ribosomal protein S18 [K02963]
rpsS (SMD14_14505): 30S ribosomal protein S19 [K02965]
rpsT (SMD14_10505): 30S ribosomal protein S20 [K02968]
rplA (SMD14_14605): 50S ribosomal protein L1 [K02863]
rplB (SMD14_14510): 50S ribosomal protein L2 [K02886]
rplC (SMD14_14525): 50S ribosomal protein L3 [K02906]
rplD (SMD14_14520): 50S ribosomal protein L4 [K02926]
rplE (SMD14_14465): 50S ribosomal protein L5 [K02931]
rplF (SMD14_14455): 50S ribosomal protein L6 [K02933]
rplI (SMD14_19995): 50S ribosomal protein L9 [K02939]
rplJ (SMD14_14590): 50S ribosomal protein L10 [K02864]
rplK (SMD14_14610): 50S ribosomal protein L11 [K02867]
rplL (SMD14_14585): 50S ribosomal protein L7/L12 [K02935]
rplM (SMD14_14245): 50S ribosomal protein L13 [K02871]
rplN (SMD14_14475): 50S ribosomal protein L14 [K02874]
rplO (SMD14_14435): 50S ribosomal protein L15 [K02876]
rplP (SMD14_14490): 50S ribosomal protein L16 [K02878]
rplQ (SMD14_14370): 50S ribosomal protein L17 [K02879]
rplR (SMD14_14450): 50S ribosomal protein L18 [K02881]
rplS (SMD14_12040): 50S ribosomal protein L19 [K02884]
rplT (SMD14_07580): 50S ribosomal protein L20 [K02887]
rplU (SMD14_11625): 50S ribosomal protein L21 [K02888]
rplV (SMD14_14500): 50S ribosomal protein L22 [K02890]
rplW (SMD14_14515): 50S ribosomal protein L23 [K02892]
rplX (SMD14_14470): 50S ribosomal protein L24 [K02895]
SMD14_06505: 50S ribosomal protein L25/general stress protein Ctc [K02897]
rpmA (SMD14_11620): 50S ribosomal protein L27 [K02899]
rpmB (SMD14_19230): 50S ribosomal protein L28 [K02902]
rpmC (SMD14_14485): 50S ribosomal protein L29 [K02904]
rpmD (SMD14_14440): 50S ribosomal protein L30 [K02907]
SMD14_09995: type B 50S ribosomal protein L31 [K02909]
rpmF (SMD14_12135): 50S ribosomal protein L32 [K02911]
rpmG (SMD14_19225): 50S ribosomal protein L33 [K02913]
rpmH (SMD14_20235): 50S ribosomal protein L34 [K02914]
rpmI (SMD14_07575): 50S ribosomal protein L35 [K02916]
rpmJ (SMD14_14390): 50S ribosomal protein L36 [K02919]
ykgO (SMD14_18825): type B 50S ribosomal protein L36 [K02919]
